Ribosome - Paralichthys olivaceus (Japanese flounder)
KEGG pathway pov03010
Organism: Paralichthys olivaceus (Japanese flounder) (Eukaryotes > Animals > Fishes > other Teleostei)
Genes are placed on KEGG's reference pathway by orthology. The organism may not use every step.
Class: Genetic Information Processing > Translation

Genes
- mrpl1 (109640299): large subunit ribosomal protein L1 [K02863]
- mrpl10 (109645260): large subunit ribosomal protein L10 [K02864]
- rpl10a (109630979): large subunit ribosomal protein L10Ae [K02865]
- rpl10 (109631001): large subunit ribosomal protein L10e [K02866]
- mrpl11 (109627954): large subunit ribosomal protein L11 [K02867]
- rpl11 (109640567): large subunit ribosomal protein L11e [K02868]
- rpl12 (109644823): large subunit ribosomal protein L12e [K02870]
- mrpl13 (109632155): large subunit ribosomal protein L13 [K02871]
- rpl13a (109628234): large subunit ribosomal protein L13Ae [K02872]
- rpl13 (109636928): large subunit ribosomal protein L13e [K02873]
- mrpl14 (109632334): large subunit ribosomal protein L14 [K02874]
- rpl14 (109631920): large subunit ribosomal protein L14e [K02875]
- mrpl15 (109629575): large subunit ribosomal protein L15 [K02876]
- rpl15 (109647413): large subunit ribosomal protein L15e [K02877]
- mrpl16 (109624764): large subunit ribosomal protein L16 [K02878]
- mrpl17 (109633209): large subunit ribosomal protein L17 [K02879]
- rpl17 (109640865): large subunit ribosomal protein L17e [K02880]
- mrpl18 (109625205): large subunit ribosomal protein L18 [K02881]
- rpl18a (109644582): large subunit ribosomal protein L18Ae [K02882]
- rpl18 (109633338): large subunit ribosomal protein L18e [K02883]
- mrpl19 (109643775): large subunit ribosomal protein L19 [K02884]
- mrpl2 (109648251): large subunit ribosomal protein L2 [K02886]
- mrpl20 (109641334): large subunit ribosomal protein L20 [K02887]
- mrpl21 (109646172): large subunit ribosomal protein L21 [K02888]
- rpl21 (109645592): large subunit ribosomal protein L21e [K02889]
- mrpl22 (109645907): large subunit ribosomal protein L22 [K02890]
- 109630495: 60S ribosomal protein L22 [K02891]
- mrpl23 (109638995): large subunit ribosomal protein L23 [K02892]
- rpl23a (109628682): large subunit ribosomal protein L23Ae [K02893]
- rpl23 (109640457): large subunit ribosomal protein L23e [K02894]
- mrpl24 (109638796): large subunit ribosomal protein L24 [K02895]
- rsl24d1 (109624475): large subunit ribosomal protein L24e [K02896]
- rpl24 (109643798): large subunit ribosomal protein L24e [K02896]
- rpl26 (109639853): large subunit ribosomal protein L26e [K02898]
- mrpl27 (109626747): large subunit ribosomal protein L27 [K02899]
- rpl27a (109623799): large subunit ribosomal protein L27Ae [K02900]
- rpl27 (109634310): large subunit ribosomal protein L27e [K02901]
- rpl28 (109626557): large subunit ribosomal protein L28e [K02903]
- rpl29 (109635499): large subunit ribosomal protein L29e [K02905]
- mrpl3 (109631522): large subunit ribosomal protein L3 [K02906]
- mrpl30 (109637942): large subunit ribosomal protein L30 [K02907]
- rpl30 (109638823): large subunit ribosomal protein L30e [K02908]
- rpl31 (109641554): large subunit ribosomal protein L31e [K02910]
- mrpl32 (109632075): large subunit ribosomal protein L32 [K02911]
- rpl32 (109635211): large subunit ribosomal protein L32e [K02912]
- mrpl33 (109627780): large subunit ribosomal protein L33 [K02913]
- mrpl34 (109641086): large subunit ribosomal protein L34 [K02914]
- rpl34 (109634908): large subunit ribosomal protein L34e [K02915]
- mrpl35 (109627813): large subunit ribosomal protein L35 [K02916]
- rpl35a (109647933): large subunit ribosomal protein L35Ae [K02917]
- rpl35 (109639055): large subunit ribosomal protein L35e [K02918]
- rpl36 (109625329): large subunit ribosomal protein L36e [K02920]
- rpl37a (109644349): large subunit ribosomal protein L37Ae [K02921]
- rpl37 (109625931): large subunit ribosomal protein L37e [K02922]
- rpl38 (109641364): large subunit ribosomal protein L38e [K02923]
- rpl39 (109626417): large subunit ribosomal protein L39e [K02924]
- rpl3 (109634307): large subunit ribosomal protein L3e [K02925]
- rpl3l (109638652): large subunit ribosomal protein L3e [K02925]
- mrpl4 (109641851): large subunit ribosomal protein L4 [K02926]
- uba52 (109636628): ubiquitin-60S ribosomal protein L40 [K02927]
- rpl36a (109627058): large subunit ribosomal protein L44e [K02929]
- rpl4 (109624328): large subunit ribosomal protein L4e [K02930]
- rpl6 (109637056): large subunit ribosomal protein L6e [K02934]
- mrpl12 (109633944): large subunit ribosomal protein L7/L12 [K02935]
- rpl7a (109626250): large subunit ribosomal protein L7Ae [K02936]
- rpl7 (109629838): large subunit ribosomal protein L7e [K02937]
- rpl8 (109637956): large subunit ribosomal protein L8e [K02938]
- mrpl9 (109638841): large subunit ribosomal protein L9 [K02939]
- rpl9 (109637800): large subunit ribosomal protein L9e [K02940]
- rplp0 (109629367): large subunit ribosomal protein LP0 [K02941]
- rplp1 (109638775): large subunit ribosomal protein LP1 [K02942]
- mrps10 (109636093): small subunit ribosomal protein S10 [K02946]
- rps10 (109635563): small subunit ribosomal protein S10e [K02947]
- mrps11 (109624893): small subunit ribosomal protein S11 [K02948]
- rps11 (109634243): small subunit ribosomal protein S11e [K02949]
- mrps12 (109648194): small subunit ribosomal protein S12 [K02950]
- rps12 (109632276): small subunit ribosomal protein S12e [K02951]
- rps13 (109623896): small subunit ribosomal protein S13e [K02953]
- mrps14 (109641145): small subunit ribosomal protein S14 [K02954]
- rps14 (109645814): small subunit ribosomal protein S14e [K02955]
- mrps15 (109633125): small subunit ribosomal protein S15 [K02956]
- rps15a (109627228): small subunit ribosomal protein S15Ae [K02957]
- rps15 (109637426): small subunit ribosomal protein S15e [K02958]
- mrps16 (109635354): small subunit ribosomal protein S16 [K02959]
- rps16 (109643863): small subunit ribosomal protein S16e [K02960]
- mrps17 (109635863): small subunit ribosomal protein S17 [K02961]
- rps17 (109637228): small subunit ribosomal protein S17e [K02962]
- rps17 (109644462): small subunit ribosomal protein S17e [K02962]
- mrps18a (109632270): small subunit ribosomal protein S18 [K02963]
- mrps18c (109647852): small subunit ribosomal protein S18 [K02963]
- rps18 (109641893): small subunit ribosomal protein S18e [K02964]
- rps19 (109633560): small subunit ribosomal protein S19e [K02966]
- 109638783: small subunit ribosomal protein S19e [K02966]
- mrps2 (109625939): small subunit ribosomal protein S2 [K02967]
- rps20 (109629805): small subunit ribosomal protein S20e [K02969]
- mrps21 (109639185): small subunit ribosomal protein S21 [K02970]
- rps21 (109647464): small subunit ribosomal protein S21e [K02971]
- rps23 (109635634): small subunit ribosomal protein S23e [K02973]
- rps24 (109629686): small subunit ribosomal protein S24e [K02974]
- rps26 (109629227): small subunit ribosomal protein S26e [K02976]
- rps27a (109641991): ubiquitin-40S ribosomal protein S27a [K02977]
- 109625592: 40S ribosomal protein S27-like [K02978]
- rps28 (109645219): small subunit ribosomal protein S28e [K02979]
- rps29 (109632563): small subunit ribosomal protein S29e [K02980]
- rps2 (109638739): small subunit ribosomal protein S2e [K02981]
- faua (109632612): small subunit ribosomal protein S30e [K02983]
- rps3a (109638303): small subunit ribosomal protein S3Ae [K02984]
- rps3 (109647714): small subunit ribosomal protein S3e [K02985]
- rps4x (109645040): small subunit ribosomal protein S4e [K02987]
- mrps5 (109629520): small subunit ribosomal protein S5 [K02988]
- rps5 (109639169): small subunit ribosomal protein S5e [K02989]
- mrps6 (109629935): small subunit ribosomal protein S6 [K02990]
- rps6 (109637859): 40S ribosomal protein S6 [K02991]
- mrps7 (109639423): small subunit ribosomal protein S7 [K02992]
- rps7 (109643837): small subunit ribosomal protein S7e [K02993]
- rps8a (109644066): small subunit ribosomal protein S8e [K02995]
- mrps9 (109640581): small subunit ribosomal protein S9 [K02996]
- rps9 (109633335): small subunit ribosomal protein S9e [K02997]
- rpsa (109646230): small subunit ribosomal protein SAe [K02998]
- rack1 (109643677): receptor of activated protein C kinase 1 [K14753]
- mrpl58 (109626795): peptidyl-tRNA hydrolase ICT1, mitochondrial [K15033; EC 3.1.1.29]
- mrps18b (109640973): small subunit ribosomal protein S18b, mitochondrial [K16174]
- aurkaip1 (109635071): aurora kinase A-interacting protein [K16830]
- mrps22 (109634530): small subunit ribosomal protein S22 [K17401]
- mrps23 (109629978): small subunit ribosomal protein S23 [K17402]
- mrps24 (109626394): small subunit ribosomal protein S24 [K17403]
- mrps25 (109635078): small subunit ribosomal protein S25 [K17404]
- mrps26 (109636406): small subunit ribosomal protein S26 [K17405]
- mrps27 (109637013): small subunit ribosomal protein S27 [K17406]
- mrps28 (109646727): small subunit ribosomal protein S28 [K17407]
- dap3 (109645133): small subunit ribosomal protein S29 [K17408]
- mrps30 (109637117): small subunit ribosomal protein S30 [K17409]
- mrps31 (109628692): small subunit ribosomal protein S31 [K17410]
- mrps33 (109637500): small subunit ribosomal protein S33 [K17411]
- mrps34 (109639497): 28S ribosomal protein S34, mitochondrial-like [K17412]
- mrps35 (109624497): small subunit ribosomal protein S35 [K17413]
- kgd4 (109637081): small subunit ribosomal protein S36 [K17414]
- mrpl37 (109646659): large subunit ribosomal protein L37 [K17418]
- mrpl38 (109626764): large subunit ribosomal protein L38 [K17419]
- mrpl41 (109643248): large subunit ribosomal protein L41 [K17422]
- mrpl42 (109632746): large subunit ribosomal protein L42 [K17423]
- mrpl43 (109644377): large subunit ribosomal protein L43 [K17424]
- mrpl44 (109634643): large subunit ribosomal protein L44 [K17425; EC 3.1.26.-]
- mrpl46 (109624877): large subunit ribosomal protein L46 [K17427]
- mrpl47 (109625622): large subunit ribosomal protein L47 [K17428]
- mrpl48 (109642662): large subunit ribosomal protein L48 [K17429]
- mrpl49 (109643436): large subunit ribosomal protein L49 [K17430]
- mrpl51 (109633344): large subunit ribosomal protein L51 [K17432]
- mrpl52 (109641239): large subunit ribosomal protein L52 [K17433]
- mrpl53 (109631670): large subunit ribosomal protein L53 [K17434]
- mrpl54 (109625672): large subunit ribosomal protein L54 [K17435]
- mrpl55 (109625302): large subunit ribosomal protein L55 [K17436]
- ptcd3 (109625973): pentatricopeptide repeat domain-containing protein 3 (small subunit ribosomal protein S39) [K17659]
